# Nucleotide metabolism > purines > catabolism > NSH1-NSH2 nucleoside hydrolase heterodimer

Organism: Setaria italica
Source: MapMan bin assignment (PLAZA 5.0)

Nucleotide metabolism > purines > catabolism > NSH1-NSH2 nucleoside hydrolase heterodimer > component NSH1 (2):
Seita.2G133200, Seita.6G243800

Nucleotide metabolism > purines > catabolism > NSH1-NSH2 nucleoside hydrolase heterodimer > component NSH2 (1):
Seita.5G064300

Identifier: 6.1.5.3
Parent bin: Nucleotide metabolism > purines > catabolism
Child terms with annotated genes: Nucleotide metabolism > purines > catabolism > NSH1-NSH2 nucleoside hydrolase heterodimer > component NSH1 (2); Nucleotide metabolism > purines > catabolism > NSH1-NSH2 nucleoside hydrolase heterodimer > component NSH2 (1)
